Cell cycle organisation > organellar DNA replication > genome stability maintenance > RecA-activity effector (RadA)
Tarenaya hassleriana, MapMan bin assignment (PLAZA 5.0)

Identifier: 13.5.8.4
Parent bin: Cell cycle organisation > organellar DNA replication > genome stability maintenance

Genes assigned to this bin (1):
- THA.LOC104803142
